Organism: Callithrix jacchus

Receptors in cell-cell communication lists:
1. LRRTM4: listed by ConnectomeDB2025; inferred from the human pair; PMID 23911103

Ligand: GPC1